A KEGG organism pathway
Organism: Herbaspirillum frisingense (Prokaryotes > Bacteria > Betaproteobacteria > Herbaspirillum)
The steps and any description are KEGG's general ones. This genome's genes are matched to them by orthology.

## Reactions
L-Methionine => S-Adenosyl-L-methionine. Orthophosphate + Diphosphate + S-Adenosyl-L-methionine <=> ATP + L-Methionine + H2O (R00177, EC 2.5.1.6). Catalysed by S-adenosylmethionine synthetase: G5S34_22890.
3-Dehydroshikimate => 3,5-Dehydroshikimate. 3-Dehydroshikimate + NADP+ <=> 3,5-Dehydroshikimate + NADPH + H+ (R12885, EC 1.1.1.25). Catalysed by shikimate dehydrogenase: aroE (G5S34_01905).

Name of this pathway: Biosynthesis of various plant secondary metabolites - Herbaspirillum frisingense
KEGG pathway hfr00999
Class: Metabolism > Biosynthesis of other secondary metabolites
